One subsystem of AGORA2 Bacteroides finegoldii ERR1022319, a genome-scale metabolic model of Bacteroides finegoldii ERR1022319, version 2.01: 13 reactions and 8 genes.

1. Erythrose 4-phosphate dehydrogenase, EC 1.2.1.72
   D-Erythrose 4-phosphate + H2O + NAD+ ⇌ 4-Phospho-D-erythronate + 2 H+ + NADH  (cytosol)
   Genes: ERR1022319.contigs.RAST.CDS.4092

2. Erythronate 4-phosphate (4per) dehydrogenase, EC 1.1.1.290
   4-Phospho-D-erythronate + NAD+ ⇌ H+ + NADH + 2-Oxo-3-hydroxy-4-phosphobutanoate  (cytosol)
   Genes: ERR1022319.contigs.RAST.CDS.2236

3. O-Phospho-4-hydroxy-L-threonine:2-oxoglutarate aminotransferase, EC 2.6.1.52
   L-glutamate + 2-Oxo-3-hydroxy-4-phosphobutanoate ⇌ 2-Oxoglutarate + O-Phospho-4-hydroxy-L-threonine  (cytosol)
   Genes: ERR1022319.contigs.RAST.CDS.2975

4. 4-Hydroxy-L-threonine synthase, EC 4.2.3.1
   H2O + O-Phospho-4-hydroxy-L-threonine → 4-Hydroxy-L-threonine + phosphate  (cytosol)
   Genes: ERR1022319.contigs.RAST.CDS.2409

5. NAD-dependent threonine 4-phosphate dehydrogenase, EC 1.1.1.262
   NAD+ + O-Phospho-4-hydroxy-L-threonine ⇌ 2-Amino-3-oxo-4-phosphonooxybutyrate + H+ + NADH  (cytosol)
   Genes: ERR1022319.contigs.RAST.CDS.2703

6. pyridoxine 5-phosphate synthase, EC 2.6.99.2
   3-Amino-2-oxopropyl phosphate + 1-deoxy-D-xylulose 5-phosphate → 2 H2O + H+ + Pyridoxine 5-phosphate + phosphate  (cytosol)
   Genes: ERR1022319.contigs.RAST.CDS.3814

7. Pyridoxine 5-Phosphate Oxidase, EC 1.4.3.5
   O2 + Pyridoxine 5-phosphate → Hydrogen peroxide + Pyridoxal 5-phosphate  (cytosol)
   Genes: ERR1022319.contigs.RAST.CDS.849

8. pyridoxine 5-phosphate oxidase (anaerboic, EC 1.4.3.5
   NAD+ + Pyridoxine 5-phosphate → H+ + NADH + Pyridoxal 5-phosphate  (cytosol)

9. Pyridoxine biosynthesis glutamine amidotransferase, EC 2.4.2.-
   Glyceraldehyde 3-phosphate + L-glutamine + D-ribulose 5-phosphate(2-) → L-glutamate + 3 H2O + H+ + phosphate + Pyridoxal 5-phosphate  (cytosol)

10. Pyridoxamine Kinase, EC 2.7.1.35
   ATP + Pyridoxamine → ADP + H+ + Pyridoxamine 5-phosphate  (cytosol)
   Genes: ERR1022319.contigs.RAST.CDS.2655

11. Pyridoxamine 5-Phosphate Oxidase, EC 1.4.3.5
   H2O + O2 + Pyridoxamine 5-phosphate → Hydrogen peroxide + Ammonium + Pyridoxal 5-phosphate  (cytosol)
   Genes: ERR1022319.contigs.RAST.CDS.849

12. Pyridoxal Kinase, EC 2.7.1.35
   ATP + Pyridoxal → ADP + H+ + Pyridoxal 5-phosphate  (cytosol)
   Genes: ERR1022319.contigs.RAST.CDS.2655

13. Pyridoxine Kinase, EC 2.7.1.35
   ATP + Pyridoxine → ADP + H+ + Pyridoxine 5-phosphate  (cytosol)
   Genes: ERR1022319.contigs.RAST.CDS.2655

Subsystem: Vitamin B6 metabolism